3,4-dihydroxybenzoate biosynthesis in Rhodococcus oxybenzonivorans

Class: Aromatic compound metabolism. Proteins placed by automatic annotation (unreviewed entries).

Sub-pathway: 3,4-dihydroxybenzoate from 3-dehydroquinate
Step 2 of 2: 3-dehydroshikimate dehydratase (EC 4.2.1.118). Genes: CBI38_11110 (A0A2S2BU03)
  3-dehydroshikimate = 3,4-dihydroxybenzoate + H2O [RHEA:24848]
